Organism: Eragrostis curvula
Source: MapMan bin assignment (PLAZA 5.0)

Genes assigned to this bin (7):
EJB05_04266, EJB05_08556, EJB05_14431, EJB05_43118, EJB05_16853, EJB05_36856, EJB05_08569

MapMan bin: Cell wall organisation > hemicellulose > xyloglucan > biosynthesis > 1,4-beta-glucan synthase (CSLC)
Identifier: 21.2.1.1.1
Parent bin: Cell wall organisation > hemicellulose > xyloglucan > biosynthesis
